Cysteine Metabolism in Rhizobium flavum YW14
Subsystem of EMBL GEMs Rhizobium flavum YW14, a genome-scale metabolic model of Rhizobium flavum YW14. It holds 12 reactions and 20 genes.
The model file names no subsystems; reactions are grouped by the subsystem or pathway that their identifiers have in BiGG, VMH, KEGG or MetaCyc, so a group may be only a fragment of its pathway.

1. Alanyl aminopeptidase (cys-gly), EC 3.4.13.18
   Cys-Gly + H2O => L-Cysteine + Glycine  (cytosol)
   Genes: WP_077547799.1 or WP_077547877.1 or WP_077548575.1

2. Cysteine synthase  Thiosulfate, EC 2.5.1.47, 2.5.1.49, 4.2.99.8
   O-Acetyl-L-serine + Reduced thioredoxin + Thiosulfate <=> Acetate + L-Cysteine + H+ + Sulfite + Oxidized thioredoxin  (cytosol)
   Genes: WP_077547416.1

3. Cysteine Desulfhydrase, EC 4.4.1.8
   L-Cysteine + H2O => Hydrogen sulfide + Ammonium + Pyruvate  (cytosol)
   Genes: WP_077546534.1

4. Cysteine synthase, EC 2.5.1.65
   O-Acetyl-L-serine + Hydrogen sulfide => Acetate + L-Cysteine + H+  (cytosol)
   Genes: WP_077547156.1 or WP_077547282.1 or WP_077547416.1

5. Cysteine synthase, EC 2.5.1.47, 2.5.1.65
   O-Acetyl-L-serine + Hydrogen sulfide => Acetate + L-Cysteine  (cytosol)
   Genes: WP_077547416.1

6. Sulfate adenyltransferase, EC 2.7.7.4
   ATP + GTP + H2O + Sulfate => Adenosine 5'-phosphosulfate + GDP + Phosphate + Diphosphate  (cytosol)
   Genes: WP_052638114.1 or (WP_077547634.1 and WP_077547635.1)

7. Adenylyl-sulfate kinase, EC 2.7.1.25
   Adenosine 5'-phosphosulfate + ATP => ADP + H+ + 3'-Phosphoadenylyl sulfate  (cytosol)
   Genes: WP_077548448.1

8. Phosphoadenylyl-sulfate reductase (thioredoxin), EC 1.8.4.8
   3'-Phosphoadenylyl sulfate + Reduced thioredoxin => 2 H+ + Adenosine 3',5'-bisphosphate + Sulfite + Oxidized thioredoxin  (cytosol)
   Genes: WP_052640853.1

9. 3',5'-bisphosphate nucleotidase, EC 3.1.3.7
   H2O + Adenosine 3',5'-bisphosphate => AMP + Phosphate  (cytosol)
   Genes: WP_077547228.1 or WP_077547307.1 or WP_077548170.1

10. Phosphoadenylyl-sulfate reductase (glutaredoxin), EC 1.8.4.8
   Glutaredoxin (reduced) + 3'-Phosphoadenylyl sulfate => Glutaredoxin (oxidized) + 2 H+ + Adenosine 3',5'-bisphosphate + Sulfite  (cytosol)
   Genes: WP_077546403.1 or WP_077548703.1

11. Serine O-acetyltransferase, EC 2.3.1.30
   Acetyl-CoA + L-Serine <=> O-Acetyl-L-serine + Coenzyme A  (cytosol)
   Genes: WP_077546531.1 or WP_077546989.1

12. O-acetyl-L-serine sulfhydrylase, EC 2.5.1.47
   O-Acetyl-L-serine + Thiosulfate => Acetate + S-Sulfo-L-cysteine  (cytosol)
   Genes: WP_077547416.1 or WP_077549066.1